Selenocysteinyl-tRNA(Sec) biosynthesis in Epicoccum nigrum

Class: Aminoacyl-tRNA biosynthesis. Proteins placed by automatic annotation (unreviewed entries).

Other members. Genes: B5807_10302 (A0A1Y2LPN2), B5807_04250 (A0A1Y2M570)
